Organism: Homo sapiens
Category: Metabolite Pathway / Disease

Reactions among these elements:
1. L-Kynurenine + Water => 2-Aminobenzoic acid + L-Alanine; catalyst: Kynureninase (KYNU)

Proteins:
Neutral amino acid transporter A (SLC1A4, P43007); Kynureninase (KYNU, Q16719); B(0,+)-type amino acid transporter 1 (SLC7A9, P82251); Neutral and basic amino acid transport protein rBAT (SLC3A1, Q07837)

Compounds and other labels in the diagram:
2-Aminobenzoic acid; Formic acid; Hydrogen; L-Alanine; L-Kynurenine; L-Tryptophan; N'-Formylkynurenine; Oxygen; Pyrophosphate; Water

Description:
2-Aminobenzoic acid, also known as anthranilic acid or O-aminobenzoate, belongs to the class of organic compounds known as aminobenzoic acids. These are benzoic acids containing an amine group attached to the benzene moiety. Within humans, 2-aminobenzoic acid participates in a number of enzymatic reactions. In particular, 2-aminobenzoic acid and formic acid can be biosynthesized from formylanthranilic acid through its interaction with the enzyme kynurenine formamidase. In addition, 2-aminobenzoic acid and L-alanine can be biosynthesized from L-kynurenine through its interaction with the enzyme kynureninase. It is a substrate of enzyme 2-Aminobenzoic acid hydroxylase in benzoate degradation via hydroxylation pathway (KEGG). In humans, 2-aminobenzoic acid is involved in tryptophan metabolism. Outside of the human body, 2-Aminobenzoic acid has been detected, but not quantified in several different foods, such as mamey sapotes, prairie turnips, rowals, natal plums, and hyacinth beans. This could make 2-aminobenzoic acid a potential biomarker for the consumption of these foods. 2-Aminobenzoic acid is a is a tryptophan-derived uremic toxin with multidirectional properties that can affect the hemostatic system. Uremic syndrome may affect any part of the body and can cause nausea, vomiting, loss of appetite, and weight loss. Chronic exposure of uremic toxins can lead to a number of conditions including renal damage, chronic kidney disease and cardiovascular disease. It can also cause changes in mental status, such as confusion, reduced awareness, agitation, psychosis, seizures, and coma. Kynureninase catalyzes the cleavage of L-kynurenine (L-Kyn) and L-3-hydroxykynurenine (L-3OHKyn) into anthranilic acid (AA) (which is also known as 2-Aminobenzoic acid) and 3-hydroxyanthranilic acid (3-OHAA), respectively. Has a preference for the L-3-hydroxy form. Also has cysteine-conjugate-beta-lyase activity.

References:
PMID 26317986, PMID 34986597, PMID 34755880, PMID 18418598, PMID 25394548, PMID 2109605, PMID 17974005, PMID 15489334, PMID 8393992, PMID 8246913, PMID 7883760, PMID 7896285

Pathway: Metabolism and Physiological Effects of 2-Aminobenzoic acid (SMP0126869, PW128480)